Metabolic network rhea_DANRE of Danio rerio (Zebrafish) (Brachydanio rerio): one group of reactions.

- kynurenine--oxoglutarate transaminase: kynurenate + L-glutamate + H2O <=> 2-oxoglutarate + L-kynurenine [generic compartment 1]. Genes: got2a or kyat3.2
- kynurenine--glyoxylate transaminase: kynurenate + glycine + H2O <=> glyoxylate + L-kynurenine [generic compartment 1]. Genes: kyat3.2
- kynurenine--glyoxylate transaminase: glycine + xanthurenate + H2O <=> glyoxylate + 3-hydroxy-L-kynurenine [generic compartment 1]. Genes: kyat3.2
- aspartate transaminase: L-aspartate + 2-oxoglutarate <=> oxaloacetate + L-glutamate [generic compartment 1]. Genes: got2a
- alanine transaminase: L-alanine + 2-oxoglutarate <=> pyruvate + L-glutamate [generic compartment 1]. Genes: gpt

Group: Transferases: transferring nitrogenous groups (EC 2.6)
